Pathway: Carbohydrate digestion and absorption - Peromyscus leucopus (white-footed mouse)
KEGG pathway pleu04973
Organism: Peromyscus leucopus (white-footed mouse) (Eukaryotes > Animals > Mammals > Rodents)
Derived from the reference map by orthology, which does not show that the pathway is active here.
Class: Organismal Systems > Digestive system

[Interactions and regulation (reference wiring, genes placed by orthology)]
- D-Fructose activates Pik3r2 group (Pik3r2, Pik3r1, Pik3r3, Pik3cd, Pik3cb, Pik3ca).
- Pik3r2 group activates Phosphatidylinositol-3,4,5-trisphosphate.
- Phosphatidylinositol-3,4,5-trisphosphate activates Akt2/Akt3/Akt1.
- Akt2/Akt3/Akt1 indirectly activates Slc2a5.
- The complex of Tas1r2 + Tas1r3 activates Gnat3.
- Gnat3 activates Plcb3 group (Plcb3, Plcb4, Plcb1, Plcb2).
- Plcb3 group activates Diacylglycerol.
- Diacylglycerol activates Prkcb.
- Prkcb indirectly activates Slc2a2.

[Genes]
- Hk3 (114689452): hexokinase-3 isoform X1 [K00844; EC 2.7.1.1]
- Hk2 (114694430): hexokinase-2 [K00844; EC 2.7.1.1]
- Hk1 (114704759): hexokinase-1 isoform X3 [K00844; EC 2.7.1.1]
- Hkdc1 (114704760): hexokinase HKDC1 [K00844; EC 2.7.1.1]
- Pik3cd (114684032): LOW QUALITY PROTEIN: phosphatidylinositol 4,5-bisphosphate 3-kinase catalytic subunit delta isoform [K00922; EC 2.7.1.153]
- Pik3cb (114693559): phosphatidylinositol 4,5-bisphosphate 3-kinase catalytic subunit beta isoform [K00922; EC 2.7.1.153]
- Pik3ca (114695335): phosphatidylinositol 4,5-bisphosphate 3-kinase catalytic subunit alpha isoform [K00922; EC 2.7.1.153]
- G6pc1 (114682832): glucose-6-phosphatase [K01084; EC 3.1.3.9]
- G6pc2 (114701789): glucose-6-phosphatase 2 [K01084; EC 3.1.3.9]
- G6pc3 (114702219): glucose-6-phosphatase 3 [K01084; EC 3.1.3.9]
- 114711014: alpha-amylase [K01176; EC 3.2.1.1]
- 114711015: alpha-amylase [K01176; EC 3.2.1.1]
- 114711020: alpha-amylase [K01176; EC 3.2.1.1]
- 114711021: alpha-amylase [K01176; EC 3.2.1.1]
- Si (114691704): sucrase-isomaltase, intestinal [K01203; EC 3.2.1.48, 3.2.1.10]
- Lct (114696961): LOW QUALITY PROTEIN: lactase-phlorizin hydrolase [K01229; EC 3.2.1.108, 3.2.1.62]
- 114691201: sodium/potassium-transporting ATPase subunit gamma isoform X1 [K01538]
- Atp1a3 (114685348): sodium/potassium-transporting ATPase subunit alpha-3 isoform X1 [K01539; EC 7.2.2.13]
- Atp1a2 (114690690): sodium/potassium-transporting ATPase subunit alpha-2 [K01539; EC 7.2.2.13]
- 114690694: sodium/potassium-transporting ATPase subunit alpha-4 [K01539; EC 7.2.2.13]
- Atp1a1 (114698572): sodium/potassium-transporting ATPase subunit alpha-1 [K01539; EC 7.2.2.13]
- Atp1b1 (114689941): sodium/potassium-transporting ATPase subunit beta-1 [K01540]
- Atp1b3 (114690974): sodium/potassium-transporting ATPase subunit beta-3 [K01540]
- Atp1b2 (114693172): sodium/potassium-transporting ATPase subunit beta-2 [K01540]
- Atp1b4 (114709764): protein ATP1B4 isoform X1 [K01540]
- Pik3r2 (114688966): phosphatidylinositol 3-kinase regulatory subunit beta isoform X1 [K02649]
- Pik3r1 (114703850): phosphatidylinositol 3-kinase regulatory subunit alpha isoform X1 [K02649]
- Pik3r3 (114706924): phosphatidylinositol 3-kinase regulatory subunit gamma isoform X1 [K02649]
- Akt2 (114681524): RAC-beta serine/threonine-protein kinase isoform X1 [K04456; EC 2.7.11.1]
- Akt3 (114690660): RAC-gamma serine/threonine-protein kinase isoform X1 [K04456; EC 2.7.11.1]
- Akt1 (114703046): RAC-alpha serine/threonine-protein kinase [K04456; EC 2.7.11.1]
- Tas1r2 (114700900): LOW QUALITY PROTEIN: taste receptor type 1 member 2 [K04625]
- Tas1r3 (114708261): taste receptor type 1 member 3 [K04626]
- Cacna1d (114686204): voltage-dependent L-type calcium channel subunit alpha-1D isoform X1 [K04851]
- Plcb3 (114680674): LOW QUALITY PROTEIN: 1-phosphatidylinositol 4,5-bisphosphate phosphodiesterase beta-3 [K05858; EC 3.1.4.11]
- Plcb4 (114703666): 1-phosphatidylinositol 4,5-bisphosphate phosphodiesterase beta-4 isoform X2 [K05858; EC 3.1.4.11]
- Plcb1 (114703672): 1-phosphatidylinositol 4,5-bisphosphate phosphodiesterase beta-1 isoform X1 [K05858; EC 3.1.4.11]
- Plcb2 (114705921): 1-phosphatidylinositol 4,5-bisphosphate phosphodiesterase beta-2 [K05858; EC 3.1.4.11]
- Slc2a2 (114697557): solute carrier family 2, facilitated glucose transporter member 2 [K07593]
- Slc2a5 (114684031): solute carrier family 2, facilitated glucose transporter member 5 [K08143]
- Slc37a4 (114691175): glucose-6-phosphate exchanger SLC37A4 isoform X1 [K08171]
- 114684450: maltase-glucoamylase [K12047; EC 3.2.1.20, 3.2.1.3]
- 114684453: maltase-glucoamylase [K12047; EC 3.2.1.20, 3.2.1.3]
- Slc5a1 (114694047): sodium/glucose cotransporter 1 [K14158]
- 114696455: sodium/glucose cotransporter 1-like [K14158]
- Prkcb (114692203): protein kinase C beta type isoform X1 [K19662; EC 2.7.11.13]
- Gnat3 (114708226): guanine nucleotide-binding protein G(t) subunit alpha-3 [K19729]
